MapMan bin: RNA biosynthesis > DNA-dependent RNA polymerase (Pol) complexes > Pol I catalytic components
Species: Magnolia biondii
Database: MapMan bin assignment (PLAZA 5.0)
Identifier: 15.1.1
Parent bin: RNA biosynthesis > DNA-dependent RNA polymerase (Pol) complexes
Child terms with annotated genes: RNA biosynthesis > DNA-dependent RNA polymerase (Pol) complexes > Pol I catalytic components > subunit 2 (1)

RNA biosynthesis > DNA-dependent RNA polymerase (Pol) complexes > Pol I catalytic components > subunit 2 (1):
MBI06_g17216_MAGBIO
